MapMan bin: 5 > 1 > 1 > 3
Species: Solanum tuberosum
Database: MapMan bin assignment (Mercator4 v7, UniTato)
Identifier: 5.1.1.3
Parent bin: Lipid metabolism > fatty acid metabolism > citrate shuttle

Genes assigned to this bin (2):
- Soltu.DM.01G031350
- Soltu.DM.09G026740
